Glycogen biosynthesis in Mycobacteroides stephanolepidis

Class: Glycan biosynthesis. Proteins placed by automatic annotation (unreviewed entries).

Member: glucose-1-phosphate adenylyltransferase (EC 2.7.7.27). Genes: glgC (MSTE_01318, A0A1Z4EUM0)
  alpha-D-glucose 1-phosphate + ATP + H(+) = ADP-alpha-D-glucose + diphosphate [RHEA:12120]
Other members. Genes: glgB (MSTE_01443, A0A1Z4EUY7)
